Starch and sucrose metabolism - Methanothermobacter wolfeii
KEGG pathway mwo00500
Organism: Methanothermobacter wolfeii (Prokaryotes > Archaea > Methanobacteriota > Methanothermobacter)
Genes are placed on KEGG's reference pathway by orthology. The organism may not use every step.
Class: Metabolism > Carbohydrate metabolism

[Reactions]
D-Glucose 1-phosphate => UDP-glucose. UTP + D-Glucose 1-phosphate <=> Diphosphate + UDP-glucose (R00289, EC 2.7.7.9). Catalysed by UTP--glucose-1-phosphate uridylyltransferase: gtaB (MWSIV6_1008).
D-Glucose 1-phosphate <=> D-Glucose 6-phosphate (R08639, EC 5.4.2.2). Catalysed by phosphomannomutase / phosphoglucomutase: glmM (MWSIV6_0128), glmM_3 (MWSIV6_0299).
UDP-glucose + D-Glucose 6-phosphate => alpha,alpha'-Trehalose 6-phosphate. UDP-glucose + alpha-D-Glucose 6-phosphate <=> UDP + alpha,alpha'-Trehalose 6-phosphate (R02737, EC 2.4.1.15). Catalysed by trehalose 6-phosphate synthase: tpsp (MWSIV6_0298).
alpha,alpha'-Trehalose 6-phosphate => alpha,alpha-Trehalose. alpha,alpha'-Trehalose 6-phosphate + H2O <=> alpha,alpha-Trehalose + Orthophosphate (R02778, EC 3.1.3.12). Catalysed by trehalose 6-phosphate phosphatase: otsB (MWSIV6_0301).
